Glycerolipid metabolism in Bacillus niameyensis SIT3
Subsystem of EMBL GEMs Bacillus niameyensis SIT3, a genome-scale metabolic model of Bacillus niameyensis SIT3. It holds 3 reactions and 5 genes.
The model file names no subsystems; reactions are grouped by the subsystem or pathway that their identifiers have in BiGG, VMH, KEGG or MetaCyc, so a group may be only a fragment of its pathway.

1. Alcohol dehydrogenase  glycerol  NADP, EC 1.1.1.72
   D-Glyceraldehyde + H+ + NADPH => Glycerol + NADP+  (cytosol)
   Genes: WP_062104750.1 or WP_062109101.1

2. Dihydroxyacetone kinase, EC 2.7.1.29
   ATP + Dihydroxyacetone => ADP + Dihydroxyacetone phosphate + H+  (cytosol)
   Genes: WP_062109222.1

3. D-Glyceraldehyde dehydrogenase, EC 1.2.1.3
   D-Glyceraldehyde + H2O + NAD+ => (R)-Glycerate + 2 H+ + NADH  (cytosol)
   Genes: WP_062106031.1 or WP_062108182.1